Organism: Cucumis sativus L.
Source: MapMan bin assignment (PLAZA 5.0)

Genes assigned to this bin (12):
CsaV3_1G026760, CsaV3_1G026770, CsaV3_1G026780, CsaV3_4G001630, CsaV3_4G001640, CsaV3_4G001650, CsaV3_4G001660, CsaV3_4G001670, CsaV3_4G001680, CsaV3_4G001690, CsaV3_7G027430, CsaV3_7G027440

MapMan bin: Lipid metabolism > fatty acid biosynthesis > fatty acid desaturation > delta-7/delta-9 fatty acid desaturase (FAD5/ADS)
Identifier: 5.1.7.5
Parent bin: Lipid metabolism > fatty acid biosynthesis > fatty acid desaturation
